External stimuli response > drought
Cardamine hirsuta, MapMan bin assignment (PLAZA 5.0)

Identifier: 26.5
Parent bin: External stimuli response
Child terms with annotated genes: External stimuli response > drought > stomatal closure signalling (4)

External stimuli response > drought > stomatal closure signalling (4):
CARHR117740, CARHR117750, CARHR190470, CARHR239030
